ecModel (Yeast-Species-GEMs, ec_Lachancea_thermotolerans_GEM): Citrate cycle (TCA cycle)
Organism: Lachancea thermotolerans
66 reactions and 29 genes.

reaction | equation | compartment | EC | gene rule | PMID
r_0501No1: glycine cleavage system (No1) | L-glycine [mitochondrion] + NAD [mitochondrion] + THF [mitochondrion] + 3.0899e-07 prot_C5DBI9 [cytoplasm] + 3.0899e-07 prot_C5DEC3 [cytoplasm] + 3.0899e-07 prot_C5DFY8 [cytoplasm] + 3.0899e-07 prot_C5E278 [cytoplasm] -> 5,10-methylenetetrahydrofolate [mitochondrion] + ammonium [mitochondrion] + CO2 [mitochondrion] + NADH [mitochondrion] | several | - | C5DFY8_LACTC and C5DEC3_LACTC and C5DBI9_LACTC and C5E278_LACTC | -
arm_r_0661: isocitrate dehydrogenase (NADP+), peroxisomal (arm) | isocitrate + NADP(+) -> pmet_r_0661 | peroxisome | - | C5E3B7_LACTC or C5DFE6_LACTC | -
r_0661No1: isocitrate dehydrogenase (NADP+), peroxisomal (No1) | 4.7646e-06 prot_C5E3B7 [cytoplasm] + pmet_r_0661 [peroxisome] -> 2-oxoglutarate [peroxisome] + CO2 [peroxisome] + NADPH [peroxisome] | several | - | C5E3B7_LACTC | -
r_0661No2: isocitrate dehydrogenase (NADP+), peroxisomal (No2) | 4.7646e-06 prot_C5DFE6 [cytoplasm] + pmet_r_0661 [peroxisome] -> 2-oxoglutarate [peroxisome] + CO2 [peroxisome] + NADPH [peroxisome] | several | - | C5DFE6_LACTC | -
r_0958No1: pyruvate carboxylase (No1) | ATP + bicarbonate + pyruvate + 4.6296e-06 prot_C5E2P3 -> ADP + H+ + oxaloacetate + phosphate | cytoplasm | - | C5E2P3_LACTC | -
r_0884: phosphoenolpyruvate carboxykinase | ATP + oxaloacetate -> ADP + CO2 + phosphoenolpyruvate | cytoplasm | 4.1.1.49 | C5DH29_LACTC | -
r_0714_REV: malate dehydrogenase, cytoplasmic (reversible) | H+ + NADH + oxaloacetate -> (S)-malate + NAD | cytoplasm | 1.1.1.37 | C5DJS9_LACTC | -
r_0714: malate dehydrogenase, cytoplasmic | (S)-malate + NAD -> H+ + NADH + oxaloacetate | cytoplasm | 1.1.1.37 | C5DJS9_LACTC | -
r_0452_REV: fumarase, cytoplasmic (reversible) | (S)-malate -> fumarate + H2O | cytoplasm | 4.2.1.2 | C5DER4_LACTC | -
r_0452: fumarase, cytoplasmic | fumarate + H2O -> (S)-malate | cytoplasm | 4.2.1.2 | C5DER4_LACTC | -
r_0961No1: pyruvate dehydrogenase (No1) | CoA [mitochondrion] + NAD [mitochondrion] + pyruvate [mitochondrion] + 3.9739e-06 prot_C5DBI9 [cytoplasm] + 3.9739e-06 prot_C5DCC4 [cytoplasm] + 3.9739e-06 prot_C5DMH5 [cytoplasm] + 3.9739e-06 prot_C5DN45 [cytoplasm] + 3.9739e-06 prot_C5E2N9 [cytoplasm] -> acetyl-CoA [mitochondrion] + CO2 [mitochondrion] + NADH [mitochondrion] | several | - | C5E2N9_LACTC and C5DN45_LACTC and C5DBI9_LACTC and C5DCC4_LACTC and C5DMH5_LACTC | -
r_0300: citrate synthase | acetyl-CoA + H2O + oxaloacetate -> citrate + CoA + H+ | mitochondrion | 2.3.3.1 | C5E3E0_LACTC | -
arm_r_0302: citrate to cis-aconitate(3-) (arm) | citrate -> pmet_r_0302 | mitochondrion | - | C5DGA3_LACTC or C5DKC8_LACTC | -
r_0302No1: citrate to cis-aconitate(3-) (No1) | 1.382e-10 prot_C5DGA3 [cytoplasm] + pmet_r_0302 [mitochondrion] -> cis-aconitate [mitochondrion] + H2O [mitochondrion] | several | - | C5DGA3_LACTC | -
arm_r_0280: cis-aconitate(3-) to isocitrate (arm) | cis-aconitate + H2O -> pmet_r_0280 | mitochondrion | - | C5DGA3_LACTC or C5DKC8_LACTC | -
r_0280No1: cis-aconitate(3-) to isocitrate (No1) | pmet_r_0280 [mitochondrion] + 1.382e-10 prot_C5DGA3 [cytoplasm] -> isocitrate [mitochondrion] | several | - | C5DGA3_LACTC | -
r_0658: isocitrate dehydrogenase (NAD+) | isocitrate + NAD -> 2-oxoglutarate + CO2 + NADH | mitochondrion | 1.1.1.41 | C5DMM8_LACTC and C5DJB4_LACTC | -
r_0832No1: oxoglutarate dehydrogenase (lipoamide) (No1) | 2-oxoglutarate [mitochondrion] + H+ [mitochondrion] + lipoamide [mitochondrion] + 4.2801e-07 prot_C5DBI9 [cytoplasm] + 4.2801e-07 prot_C5DMI7 [cytoplasm] + 4.2801e-07 prot_C5DMW4 [cytoplasm] -> CO2 [mitochondrion] + S(8)-succinyldihydrolipoamide [mitochondrion] | several | - | C5DMW4_LACTC and C5DBI9_LACTC and C5DMI7_LACTC | -
r_0831No1: oxoglutarate dehydrogenase (dihydrolipoamide S-succinyltransferase) (No1) | CoA [mitochondrion] + S(8)-succinyldihydrolipoamide [mitochondrion] + 3.0899e-07 prot_C5DBI9 [cytoplasm] + 3.0899e-07 prot_C5DMI7 [cytoplasm] + 3.0899e-07 prot_C5DMW4 [cytoplasm] -> dihydrolipoamide [mitochondrion] + succinyl-CoA [mitochondrion] | several | - | C5DMW4_LACTC and C5DBI9_LACTC and C5DMI7_LACTC | -
arm_r_0505: glycine-cleavage complex (lipoamide) (arm) | dihydrolipoamide + NAD -> pmet_r_0505 | mitochondrion | - | (C5DFY8_LACTC and C5DEC3_LACTC and C5DBI9_LACTC and C5E278_LACTC) or (C5DMW4_LACTC and C5DBI9_LACTC and C5DMI7_LACTC) | -
r_0505No1: glycine-cleavage complex (lipoamide) (No1) | 3.0899e-07 prot_C5DBI9 [cytoplasm] + 3.0899e-07 prot_C5DEC3 [cytoplasm] + 3.0899e-07 prot_C5DFY8 [cytoplasm] + 3.0899e-07 prot_C5E278 [cytoplasm] + pmet_r_0505 [mitochondrion] -> H+ [mitochondrion] + lipoamide [mitochondrion] + NADH [mitochondrion] | several | - | C5DFY8_LACTC and C5DEC3_LACTC and C5DBI9_LACTC and C5E278_LACTC | -
r_0504No1: glycine-cleavage complex (lipoamide) (No1) | H+ [mitochondrion] + L-glycine [mitochondrion] + lipoamide [mitochondrion] + 4.2801e-07 prot_C5DBI9 [cytoplasm] + 4.2801e-07 prot_C5DEC3 [cytoplasm] + 4.2801e-07 prot_C5DFY8 [cytoplasm] + 4.2801e-07 prot_C5E278 [cytoplasm] -> CO2 [mitochondrion] + S(8)-aminomethyldihydrolipoamide [mitochondrion] | several | - | C5DFY8_LACTC and C5DEC3_LACTC and C5DBI9_LACTC and C5E278_LACTC | -
r_0509No1: glycine-cleavage system (lipoamide) (No1) | S(8)-aminomethyldihydrolipoamide [mitochondrion] + THF [mitochondrion] + 3.0899e-07 prot_C5DBI9 [cytoplasm] + 3.0899e-07 prot_C5DEC3 [cytoplasm] + 3.0899e-07 prot_C5DFY8 [cytoplasm] + 3.0899e-07 prot_C5E278 [cytoplasm] -> 5,10-methylenetetrahydrofolate [mitochondrion] + ammonium [mitochondrion] + dihydrolipoamide [mitochondrion] | several | - | C5DFY8_LACTC and C5DEC3_LACTC and C5DBI9_LACTC and C5E278_LACTC | -
r_0505No2: glycine-cleavage complex (lipoamide) (No2) | 3.0899e-07 prot_C5DBI9 [cytoplasm] + pmet_r_0505 [mitochondrion] + 3.0899e-07 prot_C5DMI7 [cytoplasm] + 3.0899e-07 prot_C5DMW4 [cytoplasm] -> H+ [mitochondrion] + lipoamide [mitochondrion] + NADH [mitochondrion] | several | - | C5DMW4_LACTC and C5DBI9_LACTC and C5DMI7_LACTC | -
r_1022No1: succinate-CoA ligase (ADP-forming) (No1) | ADP [mitochondrion] + phosphate [mitochondrion] + succinyl-CoA [mitochondrion] + 1.382e-06 prot_C5DLP8 [cytoplasm] + 1.382e-06 prot_C5E1Z5 [cytoplasm] -> ATP [mitochondrion] + CoA [mitochondrion] + succinate [mitochondrion] | several | - | C5E1Z5_LACTC and C5DLP8_LACTC | -
r_1021No1: succinate dehydrogenase (ubiquinone-6) (No1) | succinate [mitochondrion] + ubiquinone-6 [mitochondrion] + 1.6633e-06 prot_C5DGD0 [cytoplasm] + 1.6633e-06 prot_C5DHN3 [cytoplasm] + 1.6633e-06 prot_C5DL04 [cytoplasm] + 1.6633e-06 prot_C5DMB5 [cytoplasm] -> fumarate [mitochondrion] + ubiquinol-6 [mitochondrion] | several | - | C5DL04_LACTC and C5DMB5_LACTC and C5DGD0_LACTC and C5DHN3_LACTC | -
r_0451: fumarase | fumarate + H2O -> (S)-malate | mitochondrion | 4.2.1.2 | C5DER4_LACTC | -
r_0451_REV: fumarase (reversible) | (S)-malate -> fumarate + H2O | mitochondrion | 4.2.1.2 | C5DER4_LACTC | -
r_1021_REVNo1: succinate dehydrogenase (ubiquinone-6) (reversible) (No1) | fumarate [mitochondrion] + ubiquinol-6 [mitochondrion] + 4.6296e-06 prot_C5DGD0 [cytoplasm] + 4.6296e-06 prot_C5DHN3 [cytoplasm] + 4.6296e-06 prot_C5DL04 [cytoplasm] + 4.6296e-06 prot_C5DMB5 [cytoplasm] -> succinate [mitochondrion] + ubiquinone-6 [mitochondrion] | several | - | C5DL04_LACTC and C5DMB5_LACTC and C5DGD0_LACTC and C5DHN3_LACTC | -
r_0713No1: malate dehydrogenase (No1) | (S)-malate [mitochondrion] + NAD [mitochondrion] + 1.5432e-05 prot_C5DDI2 [cytoplasm] -> H+ [mitochondrion] + NADH [mitochondrion] + oxaloacetate [mitochondrion] | several | - | C5DDI2_LACTC | -
r_0713_REVNo1: malate dehydrogenase (reversible) (No1) | H+ [mitochondrion] + NADH [mitochondrion] + oxaloacetate [mitochondrion] + 6.101e-08 prot_C5DDI2 [cytoplasm] -> (S)-malate [mitochondrion] + NAD [mitochondrion] | several | - | C5DDI2_LACTC | -
arm_r_2131: isocitrate dehydrogenase (arm) | isocitrate + NADP(+) -> pmet_r_2131 | mitochondrion | - | C5E3B7_LACTC or C5DFE6_LACTC | -
r_2131No1: isocitrate dehydrogenase (No1) | 4.7646e-06 prot_C5E3B7 [cytoplasm] + pmet_r_2131 [mitochondrion] -> 2-oxoglutarate [mitochondrion] + CO2 [mitochondrion] + NADPH [mitochondrion] | several | - | C5E3B7_LACTC | -
r_2131No2: isocitrate dehydrogenase (No2) | 4.7646e-06 prot_C5DFE6 [cytoplasm] + pmet_r_2131 [mitochondrion] -> 2-oxoglutarate [mitochondrion] + CO2 [mitochondrion] + NADPH [mitochondrion] | several | - | C5DFE6_LACTC | -
arm_r_0280_REV: cis-aconitate(3-) to isocitrate (reversible) (arm) | isocitrate -> pmet_r_0280_REV | mitochondrion | - | C5DGA3_LACTC or C5DKC8_LACTC | -
r_0280_REVNo1: cis-aconitate(3-) to isocitrate (reversible) (No1) | 1.382e-10 prot_C5DGA3 [cytoplasm] + pmet_r_0280_REV [mitochondrion] -> cis-aconitate [mitochondrion] + H2O [mitochondrion] | several | - | C5DGA3_LACTC | -
arm_r_0302_REV: citrate to cis-aconitate(3-) (reversible) (arm) | cis-aconitate + H2O -> pmet_r_0302_REV | mitochondrion | - | C5DGA3_LACTC or C5DKC8_LACTC | -
r_0302_REVNo1: citrate to cis-aconitate(3-) (reversible) (No1) | 1.382e-10 prot_C5DGA3 [cytoplasm] + pmet_r_0302_REV [mitochondrion] -> citrate [mitochondrion] | several | - | C5DGA3_LACTC | -
r_0302_REVNo2: citrate to cis-aconitate(3-) (reversible) (No2) | 1.382e-10 prot_C5DKC8 [cytoplasm] + pmet_r_0302_REV [mitochondrion] -> citrate [mitochondrion] | several | - | C5DKC8_LACTC | -
r_0280_REVNo2: cis-aconitate(3-) to isocitrate (reversible) (No2) | 1.382e-10 prot_C5DKC8 [cytoplasm] + pmet_r_0280_REV [mitochondrion] -> cis-aconitate [mitochondrion] + H2O [mitochondrion] | several | - | C5DKC8_LACTC | -
r_0280No2: cis-aconitate(3-) to isocitrate (No2) | pmet_r_0280 [mitochondrion] + 1.382e-10 prot_C5DKC8 [cytoplasm] -> isocitrate [mitochondrion] | several | - | C5DKC8_LACTC | -
r_0302No2: citrate to cis-aconitate(3-) (No2) | 1.382e-10 prot_C5DKC8 [cytoplasm] + pmet_r_0302 [mitochondrion] -> cis-aconitate [mitochondrion] + H2O [mitochondrion] | several | - | C5DKC8_LACTC | -
r_1030No1: tetrahydrofolate aminomethyltransferase (No1) | 5,10-methenyl-THF [mitochondrion] + H2O [mitochondrion] + 3.0899e-07 prot_C5DBI9 [cytoplasm] + 3.0899e-07 prot_C5DEC3 [cytoplasm] + 3.0899e-07 prot_C5DFY8 [cytoplasm] + 3.0899e-07 prot_C5E278 [cytoplasm] -> 5-formyltetrahydrofolic acid [mitochondrion] + H+ [mitochondrion] | several | - | C5DFY8_LACTC and C5DEC3_LACTC and C5DBI9_LACTC and C5E278_LACTC | -
r_0301: citrate synthase, peroxisomal | acetyl-CoA + H2O + oxaloacetate -> citrate + CoA + H+ | peroxisome | 2.3.3.16 | C5E3E0_LACTC | -
arm_r_0303: citrate to cis-aconitate(3-), cytoplasmic (arm) | citrate -> pmet_r_0303 | cytoplasm | - | C5DGA3_LACTC or C5DKC8_LACTC | -
r_0303No1: citrate to cis-aconitate(3-), cytoplasmic (No1) | 1.382e-10 prot_C5DGA3 + pmet_r_0303 -> cis-aconitate + H2O | cytoplasm | - | C5DGA3_LACTC | -
arm_r_2305: cis-aconitate(3-) to isocitrate (arm) | cis-aconitate + H2O -> pmet_r_2305 | cytoplasm | - | C5DGA3_LACTC or C5DKC8_LACTC | -
r_2305No1: cis-aconitate(3-) to isocitrate (No1) | 1.382e-10 prot_C5DGA3 + pmet_r_2305 -> isocitrate | cytoplasm | - | C5DGA3_LACTC | -
arm_r_0659: isocitrate dehydrogenase (NADP) (arm) | isocitrate + NADP(+) -> pmet_r_0659 | cytoplasm | - | C5E3B7_LACTC or C5DFE6_LACTC | -
r_0659No1: isocitrate dehydrogenase (NADP) (No1) | pmet_r_0659 + 4.7646e-06 prot_C5E3B7 -> 2-oxoglutarate + CO2 + NADPH | cytoplasm | - | C5E3B7_LACTC | -
r_0659No2: isocitrate dehydrogenase (NADP) (No2) | pmet_r_0659 + 4.7646e-06 prot_C5DFE6 -> 2-oxoglutarate + CO2 + NADPH | cytoplasm | - | C5DFE6_LACTC | -
arm_r_2305_REV: cis-aconitate(3-) to isocitrate (reversible) (arm) | isocitrate -> pmet_r_2305_REV | cytoplasm | - | C5DGA3_LACTC or C5DKC8_LACTC | -
r_2305_REVNo1: cis-aconitate(3-) to isocitrate (reversible) (No1) | 1.382e-10 prot_C5DGA3 + pmet_r_2305_REV -> cis-aconitate + H2O | cytoplasm | - | C5DGA3_LACTC | -
arm_r_0303_REV: citrate to cis-aconitate(3-), cytoplasmic (reversible) (arm) | cis-aconitate + H2O -> pmet_r_0303_REV | cytoplasm | - | C5DGA3_LACTC or C5DKC8_LACTC | -
r_0303_REVNo1: citrate to cis-aconitate(3-), cytoplasmic (reversible) (No1) | 1.382e-10 prot_C5DGA3 + pmet_r_0303_REV -> citrate | cytoplasm | - | C5DGA3_LACTC | -
r_0303_REVNo2: citrate to cis-aconitate(3-), cytoplasmic (reversible) (No2) | 1.382e-10 prot_C5DKC8 + pmet_r_0303_REV -> citrate | cytoplasm | - | C5DKC8_LACTC | -
r_2305_REVNo2: cis-aconitate(3-) to isocitrate (reversible) (No2) | 1.382e-10 prot_C5DKC8 + pmet_r_2305_REV -> cis-aconitate + H2O | cytoplasm | - | C5DKC8_LACTC | -
r_2305No2: cis-aconitate(3-) to isocitrate (No2) | 1.382e-10 prot_C5DKC8 + pmet_r_2305 -> isocitrate | cytoplasm | - | C5DKC8_LACTC | -
r_0303No2: citrate to cis-aconitate(3-), cytoplasmic (No2) | 1.382e-10 prot_C5DKC8 + pmet_r_0303 -> cis-aconitate + H2O | cytoplasm | - | C5DKC8_LACTC | -
r_0506No1: glycine-cleavage complex (lipoylprotein) (No1) | H+ [mitochondrion] + L-glycine [mitochondrion] + lipoylprotein [mitochondrion] + 3.0899e-07 prot_C5DBI9 [cytoplasm] + 3.0899e-07 prot_C5DEC3 [cytoplasm] + 3.0899e-07 prot_C5DFY8 [cytoplasm] + 3.0899e-07 prot_C5E278 [cytoplasm] -> CO2 [mitochondrion] + S(8)-aminomethyldihydrolipoylprotein [mitochondrion] | several | - | C5DFY8_LACTC and C5DEC3_LACTC and C5DBI9_LACTC and C5E278_LACTC | -
r_0507No1: glycine-cleavage complex (lipoylprotein) (No1) | S(8)-aminomethyldihydrolipoylprotein [mitochondrion] + THF [mitochondrion] + 3.0899e-07 prot_C5DBI9 [cytoplasm] + 3.0899e-07 prot_C5DEC3 [cytoplasm] + 3.0899e-07 prot_C5DFY8 [cytoplasm] + 3.0899e-07 prot_C5E278 [cytoplasm] -> 5,10-methylenetetrahydrofolate [mitochondrion] + ammonium [mitochondrion] + dihydrolipoylprotein [mitochondrion] | several | - | C5DFY8_LACTC and C5DEC3_LACTC and C5DBI9_LACTC and C5E278_LACTC | -
r_0508No1: glycine-cleavage complex (lipoylprotein) (No1) | dihydrolipoylprotein [mitochondrion] + NAD [mitochondrion] + 3.0899e-07 prot_C5DBI9 [cytoplasm] + 3.0899e-07 prot_C5DEC3 [cytoplasm] + 3.0899e-07 prot_C5DFY8 [cytoplasm] + 3.0899e-07 prot_C5E278 [cytoplasm] -> H+ [mitochondrion] + lipoylprotein [mitochondrion] + NADH [mitochondrion] | several | - | C5DFY8_LACTC and C5DEC3_LACTC and C5DBI9_LACTC and C5E278_LACTC | -
r_0668No1: itaconate-CoA ligase (ADP-forming) (No1) | ATP [mitochondrion] + CoA [mitochondrion] + itaconate [mitochondrion] + 4.7241e-06 prot_C5DLP8 [cytoplasm] + 4.7241e-06 prot_C5E1Z5 [cytoplasm] -> ADP [mitochondrion] + itaconyl-CoA [mitochondrion] + phosphate [mitochondrion] | several | - | C5E1Z5_LACTC and C5DLP8_LACTC | -
r_0668_REVNo1: itaconate-CoA ligase (ADP-forming) (reversible) (No1) | ADP [mitochondrion] + itaconyl-CoA [mitochondrion] + phosphate [mitochondrion] + 1.2626e-05 prot_C5DLP8 [cytoplasm] + 1.2626e-05 prot_C5E1Z5 [cytoplasm] -> ATP [mitochondrion] + CoA [mitochondrion] + itaconate [mitochondrion] | several | - | C5E1Z5_LACTC and C5DLP8_LACTC | -
r_0715No1: malate dehydrogenase, peroxisomal (No1) | (S)-malate [peroxisome] + NAD [peroxisome] + 1.5432e-05 prot_C5DI45 [cytoplasm] -> H+ [peroxisome] + NADH [peroxisome] + oxaloacetate [peroxisome] | several | - | C5DI45_LACTC | -
r_0715_REVNo1: malate dehydrogenase, peroxisomal (reversible) (No1) | H+ [peroxisome] + NADH [peroxisome] + oxaloacetate [peroxisome] + 6.101e-08 prot_C5DI45 [cytoplasm] -> (S)-malate [peroxisome] + NAD [peroxisome] | several | - | C5DI45_LACTC | -

Genes: C5E3E0_LACTC, C5DER4_LACTC, C5DMM8_LACTC, C5DJB4_LACTC, C5DJS9_LACTC, C5DH29_LACTC, C5DGA3_LACTC, C5DKC8_LACTC, C5DFY8_LACTC, C5DEC3_LACTC, C5DBI9_LACTC, C5E278_LACTC, C5DMW4_LACTC, C5DMI7_LACTC, C5E3B7_LACTC, C5DFE6_LACTC, C5E1Z5_LACTC, C5DLP8_LACTC, C5DDI2_LACTC, C5DI45_LACTC, C5E2P3_LACTC, C5E2N9_LACTC, C5DN45_LACTC, C5DCC4_LACTC, C5DMH5_LACTC, C5DL04_LACTC, C5DMB5_LACTC, C5DGD0_LACTC, C5DHN3_LACTC